# Cyanoamino acid metabolism - Proteus sp. CD3
KEGG pathway prot00460
Organism: Proteus sp. CD3 (Prokaryotes > Bacteria > Enterobacteria > Proteus)
The steps and any description are KEGG's general ones. This genome's genes are matched to them by orthology.
Class: Metabolism > Metabolism of other amino acids

Reactions
  L-Aspartate => L-Asparagine. ATP + L-Aspartate + Ammonia <=> AMP + Diphosphate + L-Asparagine (R00483, EC 6.3.1.1). Catalysed by aspartate--ammonia ligase: BTA34_16570.
  L-Asparagine => L-Aspartate. L-Asparagine + H2O <=> L-Aspartate + Ammonia (R00485, EC 3.5.1.1). Catalysed by L-asparaginase: BTA34_04790, BTA34_08990; L-asparaginase / beta-aspartyl-peptidase: BTA34_07930.
  3-Cyano-L-alanine => gamma-Glutamyl-beta-cyanoalanine. 3-Cyano-L-alanine + L-Glutamate <=> gamma-Glutamyl-beta-cyanoalanine + H2O (R03970, EC 2.3.2.2). Catalysed by gamma-glutamyltranspeptidase / glutathione hydrolase: BTA34_02035.
  3-Aminopropiononitrile => gamma-Glutamyl-beta-aminopropiononitrile. 3-Aminopropiononitrile + L-Glutamate <=> gamma-Glutamyl-beta-aminopropiononitrile + H2O (R03971, EC 2.3.2.2). Catalysed by gamma-glutamyltranspeptidase / glutathione hydrolase: BTA34_02035.
  Glycine <=> L-Serine. 5,10-Methylenetetrahydrofolate + Glycine + H2O <=> Tetrahydrofolate + L-Serine (R00945, EC 2.1.2.1). Catalysed by glycine hydroxymethyltransferase: BTA34_11080.
